# Do013407.1 targets

Organism: Dichanthelium oligosanthes
Source: PlantRegMap
Method: promoter motif matches that lie in conserved elements or pass the FunTFBS conservation filter

Targets with a functional binding site (FunTFBS) (7):
Do008058.1 Do009885.1 Do011447.1 Do018881.1 Do020147.1 Do021589.1 Do027141.1

Targets with a motif in a conserved element (86):
Do010663.1 Do006914.1 Do007784.1 Do000181.1 Do003999.1 Do015971.1 Do010713.1 Do002073.1 Do018603.1 Do010034.1 Do014054.1 Do021147.1 Do019150.1 Do010894.1 Do015380.1 Do012741.1 Do010527.1 Do010601.1 Do010814.1 Do015396.1 Do001056.1 Do020750.1 Do003918.1 Do006729.1 Do004003.1
Do003421.1 Do012925.1 Do021248.1 Do004314.1 Do015065.1 Do011882.1 Do011557.1 Do017085.1 Do004563.1 Do001061.1 Do019405.1 Do000065.1 Do028039.1 Do002618.1 Do029248.1 Do019406.1 Do003307.1 Do003396.1 Do023434.1 Do020424.1 Do002466.1 Do007039.1 Do007673.1 Do015315.1 Do010603.1
Do012521.1 Do024011.1 Do006907.1 Do015400.1 Do003092.1 Do012094.1 Do003537.1 Do026535.1 Do021269.1 Do016134.1 Do013347.1 Do000420.1 Do002302.1 Do020121.1 Do021805.1 Do018437.1 Do002432.1 Do028804.1 Do015920.1 Do000634.1 Do010433.1 Do003773.1 Do020197.1 Do023370.1 Do003948.1
Do006917.1 Do003968.1 Do024466.1 Do006263.1 Do025973.1 Do008733.1 Do008550.1 Do006734.1 Do007614.1 Do011064.1 Do000375.1
